A KEGG organism pathway
Organism: Hydractinia symbiolongicarpus (Eukaryotes > Animals > other Eumetazoa > Cnidarians)
The steps and any description are KEGG's general ones. This genome's genes are matched to them by orthology.

Reaction sequence 1 (genes listed for only part of it):
1) Acetyl-CoA <=> Malonyl-CoA. ATP + Acetyl-CoA + HCO3- <=> ADP + Orthophosphate + Malonyl-CoA (R00742, EC 6.4.1.2). Catalysed by acetyl-CoA carboxylase / biotin carboxylase 1: 130653735.
2) Malonyl-CoA => Malonyl-[acyl-carrier protein]. Malonyl-CoA + Acyl-carrier protein <=> CoA + Malonyl-[acyl-carrier protein] (R01626, EC 2.3.1.39). Catalysed by [acyl-carrier-protein] S-malonyltransferase: 130612170, 130613820, 130614820, 130645137.
3) From the substrate of step 1: Acetyl-CoA => Acetyl-[acyl-carrier protein]. Reaction R01624. No gene is listed for this step.
4) Acetyl-[acyl-carrier protein] + Malonyl-[acyl-carrier protein] => Acetoacetyl-[acp]. Acetyl-[acyl-carrier protein] + Malonyl-[acyl-carrier protein] <=> Acetoacetyl-[acp] + CO2 + Acyl-carrier protein (R04355, EC 2.3.1.179). Catalysed by 3-oxoacyl-[acyl-carrier-protein] synthase II: 130644761.

Further reactions:
* Butyryl-[acp] + Malonyl-[acyl-carrier protein] => 3-Oxohexanoyl-[acp]. Butyryl-[acp] + Malonyl-[acyl-carrier protein] <=> 3-Oxohexanoyl-[acp] + CO2 + Acyl-carrier protein (R04952, EC 2.3.1.179). Catalysed by 3-oxoacyl-[acyl-carrier-protein] synthase II: 130644761.
* Hexanoyl-[acp] + Malonyl-[acyl-carrier protein] => 3-Oxooctanoyl-[acp]. Hexanoyl-[acp] + Malonyl-[acyl-carrier protein] <=> 3-Oxooctanoyl-[acp] + CO2 + Acyl-carrier protein (R04957, EC 2.3.1.179). Catalysed by 3-oxoacyl-[acyl-carrier-protein] synthase II: 130644761.
* Octanoyl-[acp] + Malonyl-[acyl-carrier protein] => 3-Oxodecanoyl-[acp]. Octanoyl-[acp] + Malonyl-[acyl-carrier protein] <=> 3-Oxodecanoyl-[acp] + CO2 + Acyl-carrier protein (R04960, EC 2.3.1.179). Catalysed by 3-oxoacyl-[acyl-carrier-protein] synthase II: 130644761.
* Decanoyl-[acp] + Malonyl-[acyl-carrier protein] => 3-Oxododecanoyl-[acp]. Decanoyl-[acp] + Malonyl-[acyl-carrier protein] <=> 3-Oxododecanoyl-[acp] + CO2 + Acyl-carrier protein (R04963, EC 2.3.1.179). Catalysed by 3-oxoacyl-[acyl-carrier-protein] synthase II: 130644761.
* Dodecanoyl-[acyl-carrier protein] + Malonyl-[acyl-carrier protein] => 3-Oxotetradecanoyl-[acp]. Dodecanoyl-[acyl-carrier protein] + Malonyl-[acyl-carrier protein] <=> 3-Oxotetradecanoyl-[acp] + CO2 + Acyl-carrier protein (R04726, EC 2.3.1.179). Catalysed by 3-oxoacyl-[acyl-carrier-protein] synthase II: 130644761.
* Tetradecanoyl-[acp] + Malonyl-[acyl-carrier protein] => 3-Oxohexadecanoyl-[acp]. Tetradecanoyl-[acp] + Malonyl-[acyl-carrier protein] <=> 3-Oxohexadecanoyl-[acp] + CO2 + Acyl-carrier protein (R04968, EC 2.3.1.179). Catalysed by 3-oxoacyl-[acyl-carrier-protein] synthase II: 130644761.
* Hexadecanoic acid => Palmitoyl-CoA. ATP + Hexadecanoic acid + CoA <=> AMP + Palmitoyl-CoA + Diphosphate (R01280, EC 6.2.1.3). Catalysed by long-chain-fatty-acid---CoA ligase: 130636352; long-chain-fatty-acid---CoA ligase: 130647004.
* Acyl-[acyl-carrier protein] + Malonyl-[acyl-carrier protein] => 3-Oxoacyl-[acyl-carrier protein]. Acyl-[acyl-carrier protein] + Malonyl-[acyl-carrier protein] <=> 3-Oxoacyl-[acyl-carrier protein] + CO2 + Acyl-carrier protein (R02768, EC 2.3.1.179). Catalysed by 3-oxoacyl-[acyl-carrier-protein] synthase II: 130644761.
* Hexadecanoyl-[acp] + Malonyl-[acyl-carrier protein] => 3-Oxostearoyl-[acp]. Hexadecanoyl-[acp] + Malonyl-[acyl-carrier protein] <=> 3-Oxostearoyl-[acp] + Acyl-carrier protein + CO2 (R07762, EC 2.3.1.179). Catalysed by 3-oxoacyl-[acyl-carrier-protein] synthase II: 130644761.
* Long-chain fatty acid => Long-chain acyl-CoA. ATP + Long-chain fatty acid + CoA <=> AMP + Diphosphate + Long-chain acyl-CoA (R00390, EC 6.2.1.3). Catalysed by long-chain-fatty-acid---CoA ligase: 130636352; long-chain-fatty-acid---CoA ligase: 130647004.
* Malonate => Malonyl-CoA. ATP + Malonate + CoA <=> AMP + Diphosphate + Malonyl-CoA (R12300, EC 6.2.1.76, 6.2.1.-). Catalysed by malonyl-CoA/methylmalonyl-CoA synthetase: 130641297.

Other genes on the map:
* 130622359: estradiol 17-beta-dehydrogenase 8-like isoform X1 [K13370; EC 1.1.1.62, 1.1.1.239]

Name of this pathway: Fatty acid biosynthesis - Hydractinia symbiolongicarpus
KEGG pathway hsy00061
Class: Metabolism > Lipid metabolism

Modules complete in this genome:
* beta-Oxidation, acyl-CoA synthesis (M00086)
